cardiolipin biosynthesis II

Organism: Rosa chinensis
Source: RchinensisCyc enzyme list, placed on PMN pathways by enzyme name (computationally predicted pathway/genome database)

Identifier: PWY-5269
Pathway class: Cardiolipin Biosynthesis
Linked pathways: a CDP-diacylglycerol -> CDP-diacylglycerol biosynthesis I
Evidence in the reference record: computational

Summary (from the reference record of this pathway):
a cardiolipin is an anionic membrane phospholipid. Along with phosphatidylglycerol, the anionic lipids are important for the biogenesis and function of membranes. Cardiolipin is present in the plasma membrane of bacteria and in the mitochondrial membrane in eukaryotes. A main difference exists between bacterial and eukaryotic cardiolipin biosynthesis; In bacteria cardiolipin is formed by the condensation of two molecules of a phosphatidylglycerol, while in eukaryotes it is formed from one molecule of a CDP-diacylglycerol and one molecule of a phosphatidylglycerol. In all eukaryotes, cardiolipin biosynthesis occurs in the inner mitochondrial membrane [PMID 15811335]. In mung bean mitochondria, the phosphatidylglycerolphosphate phosphatase activity is much higher than the phosphatidylglycerolphosphate synthase activity, resulting in a quick turn over of phosphatidylglycerolphosphate to phosphatidylglycerol [PMID 12232283]. In fact, phosphatidylglycerolphosphate is not detected in mitochondrial membranes of mung beans. It is noteworthy that, in addition to being synthesized in mitochondria, phosphatidylglycerol may also be imported from the endoplasmic reticulum to serve as the cardiolipin precursor [PMID 12609031]. The reaction catalyzed by phosphatidylglycerolphosphate synthase is the rate-limiting step of cardiolipin biosynthesis.

Reaction steps:
1. a CDP-diacylglycerol + sn-glycerol 3-phosphate => CMP + a phosphatidylglycerophosphate + H+ (EC 2.7.8.5; PHOSPHAGLYPSYN-RXN)
   enzyme: phosphatidylglycerophosphate synthase, encoded by RcHm_v2.0_Chr1g0364641
2. a phosphatidylglycerophosphate + H2O => a phosphatidylglycerol + phosphate (EC 3.1.3.27; PGPPHOSPHA-RXN)
   enzyme: phosphatidylglycerophosphatase, encoded by RcHm_v2.0_Chr2g0151351
3. a CDP-diacylglycerol + a phosphatidylglycerol => a cardiolipin + CMP + H+ (EC 2.7.8.41; RXN-8141)
   enzyme: cardiolipin synthase, encoded by RcHm_v2.0_Chr5g0003681

Genes (3): RcHm_v2.0_Chr1g0364641, RcHm_v2.0_Chr2g0151351, RcHm_v2.0_Chr5g0003681
